Coenzyme metabolism > chlorophyll metabolism > chlorophyll biosynthesis > chlorophyllide a oxygenase (CAO)
Glycine max, MapMan bin assignment (MapMan store resource 533)

Identifier: 7.13.1.6
Parent bin: Coenzyme metabolism > chlorophyll metabolism > chlorophyll biosynthesis

Genes assigned to this bin (4):
LOC100780485 LOC100805998 LOC100806298 LOC100820586
